S-methyl-5'-thioadenosine degradation I

Organism: Marchantia polymorpha
Source: MpolymorphaCyc enzyme list, placed on PMN pathways by enzyme name (computationally predicted pathway/genome database)

Reactions in order:
1. S-methyl-5'-thioadenosine + H2O => 5-(methylsulfanyl)-D-ribose + adenine (EC 3.2.2.9, 3.2.2.16; METHYLTHIOADENOSINE-NUCLEOSIDASE-RXN)
   enzyme: 5'-methylthioadenosine nucleosidase, encoded by Mapoly0026s0093
2. ATP + 5-(methylsulfanyl)-D-ribose => H+ + ADP + S-methyl-5-thio-α-D-ribose 1-phosphate (EC 2.7.1.100; 5-METHYLTHIORIBOSE-KINASE-RXN)
   enzyme: MTR kinase, encoded by Mapoly0029s0020

Genes (2): Mapoly0026s0093, Mapoly0029s0020

Identifier: PWY-6754
Pathway class: S-methyl-5'-thioadenosine Degradation
Part of: L-methionine salvage cycle I (bacteria and plants); L-methionine salvage cycle II (plants)
Linked pathways: S-methyl-5'-thioadenosine -> spermine biosynthesis -> spermidine biosynthesis I
Evidence in the reference record: experimental
References: PMID 15557090

Summary (from the reference record of this pathway):
General Background S-methyl-5'-thioadenosine (MTA) is a side product in the biosynthesis of several important compounds. An important case is polyamine synthesis, where L-methionine is consumed through the utilization of S-adenosyl-L-methionine (SAM) in a reaction that releases MTA (see the pathway superpathway of polyamine biosynthesis II). MTA is a strong inhibitor of polyamine biosynthesis and transmethylation reactions, and its concentration needs to be tightly regulated. Another example is found in the pathogen Pseudomonas aeruginosa, where MTA is a by product in the synthesis of the autoinducer compounds PAI-1 and PAI-2 (see autoinducer AI-1 biosynthesis). To ensure that the pathways that produce MTA as a byproduct are not blocked, the organism must remove this compound. The most common way of achieving it is through the methionine salvage pathway, in which MTA is recycled through a series of reactions back to AMP and L-methionine. While the methionine salvage pathway is widely conserved, its initial steps, converting MTA to S-methyl-5-thio-α-D-ribose 1-phosphate, differ among microorganisms and plants (such as the bacteria Klebsiella pneumoniae [PMID 8694776] and Bacillus subtilis [PMID 12022921]), protozoans (such as Giardia intestinalis and Plasmodium falciparum [PMID 2854458]) and mammalian cells. The different routes employed by these organisms are described in the different pathways under S-methyl-5'-thioadenosine Degradation. About This Pathway This pathway is found mostly in bacteria and plants. In it MTA is degraded to S-methyl-5-thio-α-D-ribose 1-phosphate (MTRP) in two steps; MTA is initially cleaved to adenine and S-methyl-5-thio-D-ribose (MTR) by 5'-methylthioadenosine nucleosidase, followed by phosphorylation of MTR to MTRP by 5'-methylthioribose kinase.
